A KEGG organism pathway
Organism: Clupea harengus (Atlantic herring) (Eukaryotes > Animals > Fishes > other Teleostei)
The steps and any description are KEGG's general ones. This genome's genes are matched to them by orthology.

Reaction sequence 1 (genes listed for only part of it):
1) L-Methionine => S-Adenosyl-L-methionine. Reaction R00177. No gene is listed for this step.
2) S-Adenosyl-L-methionine => S-Adenosylmethioninamine. S-Adenosyl-L-methionine + H+ <=> S-Adenosylmethioninamine + CO2 (R00178, EC 4.1.1.50). Catalysed by S-adenosylmethionine decarboxylase: amd1 (122130287).
3) S-Adenosylmethioninamine => 5'-Methylthioadenosine. S-Adenosylmethioninamine + Putrescine <=> 5'-Methylthioadenosine + Spermidine (R01920, EC 2.5.1.16). Catalysed by spermidine synthase: srm (105899005).
4) 5'-Methylthioadenosine => 5-Methylthio-D-ribose. Reaction R01401. No gene is listed for this step.
5) 5-Methylthio-D-ribose => S-Methyl-5-thio-D-ribose 1-phosphate. Reaction R04143. No gene is listed for this step.
- Alternative to steps 4-5: 5'-Methylthioadenosine => S-Methyl-5-thio-D-ribose 1-phosphate. 5'-Methylthioadenosine + Orthophosphate <=> Adenine + S-Methyl-5-thio-D-ribose 1-phosphate (R01402, EC 2.4.2.28). Catalysed by 5'-methylthioadenosine phosphorylase: mtap (105904030); purine-nucleoside/S-methyl-5'-thioadenosine phosphorylase / adenosine deaminase: lacc1 (105893377), lacc1 (122131605).
6) S-Methyl-5-thio-D-ribose 1-phosphate <=> S-Methyl-5-thio-D-ribulose 1-phosphate (R04420, EC 5.3.1.23). Catalysed by methylthioribose-1-phosphate isomerase: mri1 (105901792).
7) S-Methyl-5-thio-D-ribulose 1-phosphate => 2,3-Diketo-5-methylthiopentyl-1-phosphate. S-Methyl-5-thio-D-ribulose 1-phosphate <=> 2,3-Diketo-5-methylthiopentyl-1-phosphate + H2O (R07392, EC 4.2.1.109). Catalysed by methylthioribulose-1-phosphate dehydratase: apip (105889170).
8) 2,3-Diketo-5-methylthiopentyl-1-phosphate => 2-Hydroxy-3-keto-5-methylthiopentenyl-1-phosphate. Reaction R07393. No gene is listed for this step.
9) 2-Hydroxy-3-keto-5-methylthiopentenyl-1-phosphate => 1,2-Dihydroxy-5-(methylthio)pent-1-en-3-one. Reaction R07394. No gene is listed for this step.
- Alternative to steps 8-9: 2,3-Diketo-5-methylthiopentyl-1-phosphate => 1,2-Dihydroxy-5-(methylthio)pent-1-en-3-one. 2,3-Diketo-5-methylthiopentyl-1-phosphate + H2O <=> 1,2-Dihydroxy-5-(methylthio)pent-1-en-3-one + Orthophosphate (R07395, EC 3.1.3.77). Catalysed by enolase-phosphatase E1: enoph1 (105889682).
10) 1,2-Dihydroxy-5-(methylthio)pent-1-en-3-one => 4-Methylthio-2-oxobutanoic acid. 1,2-Dihydroxy-5-(methylthio)pent-1-en-3-one + Oxygen <=> 4-Methylthio-2-oxobutanoic acid + Formate (R07364, EC 1.13.11.54). Catalysed by 1,2-dihydroxy-3-keto-5-methylthiopentene dioxygenase: adi1 (105893151).
11) 4-Methylthio-2-oxobutanoic acid => L-Methionine. 4-Methylthio-2-oxobutanoic acid + L-Glutamate <=> L-Methionine + 2-Oxoglutarate (R07396, EC 2.6.1.5). Catalysed by tyrosine aminotransferase: tat (105900775).

Reaction sequence 2:
1) L-Serine + L-Homocysteine => L-Cystathionine. L-Serine + L-Homocysteine <=> L-Cystathionine + H2O (R01290, EC 4.2.1.22). Catalysed by cystathionine beta-synthase: 105908670.
2) L-Cystathionine <=> L-Cysteine. L-Cystathionine + H2O <=> L-Cysteine + Ammonia + 2-Oxobutanoate (R01001, EC 4.4.1.1). Catalysed by cystathionine gamma-lyase: cth (122132090).

Reaction sequence 3 (genes listed for only part of it):
1) L-Methionine => S-Adenosyl-L-methionine. Reaction R00177. No gene is listed for this step.
2) S-Adenosyl-L-methionine => S-Adenosyl-L-homocysteine. S-Adenosyl-L-methionine + DNA cytosine <=> S-Adenosyl-L-homocysteine + 5-Methylcytosine in DNA (R04858, EC 2.1.1.37). Catalysed by DNA (cytosine-5)-methyltransferase 1: dnmt1 (105905749).
3) S-Adenosyl-L-homocysteine => L-Homocysteine. S-Adenosyl-L-homocysteine + H2O <=> Adenosine + L-Homocysteine (R00192, EC 3.13.2.1). Catalysed by adenosylhomocysteinase: 105888488, ahcyl2b (105890591), ahcyl1 (105897355), ahcy (105897893).
4) L-Serine + L-Homocysteine => L-Cystathionine. Reaction R01290 (105908670), as in step 1 of reaction sequence 2.

Further reactions:
- L-Cystathionine => L-Homocysteine. L-Cystathionine + H2O <=> L-Homocysteine + Ammonia + Pyruvate (R01286, EC 4.4.1.13). Catalysed by kynurenine---oxoglutarate transaminase / cysteine-S-conjugate beta-lyase / glutamine---phenylpyruvate transaminase: 105910864, kyat1 (105911073).
- L-Homocysteine => L-Methionine. 5-Methyltetrahydrofolate + L-Homocysteine <=> Tetrahydrofolate + L-Methionine (R00946, EC 2.1.1.13). Catalysed by 5-methyltetrahydrofolate--homocysteine methyltransferase: mtr (105888883).
- 4-Methylthio-2-oxobutanoic acid => L-Methionine. L-Methionine + H2O + Oxygen <=> 4-Methylthio-2-oxobutanoic acid + Ammonia + Hydrogen peroxide (R00648, EC 1.4.3.2). Catalysed by L-amino-acid oxidase: il4i1 (105893732), 105899129.
- S-Adenosyl-L-methionine => S-Adenosyl-L-homocysteine. S-Adenosyl-L-methionine + Glycine <=> S-Adenosyl-L-homocysteine + Sarcosine (R00367, EC 2.1.1.20). Catalysed by glycine N-methyltransferase: gnmt (105888545).
- S-Adenosylmethioninamine => 5'-Methylthioadenosine. S-Adenosylmethioninamine + Spermidine <=> 5'-Methylthioadenosine + Spermine (R02869, EC 2.5.1.22). Catalysed by spermine synthase: sms (105890536).
- 1,2-Dihydroxy-5-(methylthio)pent-1-en-3-one => 3-(Methylthio)propanoate. 1,2-Dihydroxy-5-(methylthio)pent-1-en-3-one + Oxygen <=> 3-(Methylthio)propanoate + Formate + CO (R07363, EC 1.13.11.53). Catalysed by 1,2-dihydroxy-3-keto-5-methylthiopentene dioxygenase: adi1.
- L-Homocysteine => L-Methionine. Betaine + L-Homocysteine <=> N,N-Dimethylglycine + L-Methionine (R02821, EC 2.1.1.5). Catalysed by betaine-homocysteine S-methyltransferase: 105910603.
- L-Homocysteine => L-Methionine. S-Methyl-L-methionine + L-Homocysteine <=> 2 L-Methionine (R11063, EC 2.1.1.10). Catalysed by homocysteine S-methyltransferase: zgc:172121 (122131892).
- 2-Oxobutanoate <=> (S)-2-Aminobutanoate. (S)-2-Aminobutanoate + 2-Oxoglutarate <=> 2-Oxobutanoate + L-Glutamate (R10991, EC 2.6.1.42). Catalysed by branched-chain amino acid aminotransferase: bcat1 (105897508), bcat2 (105897681).
- (S)-2-Aminobutanoate => gamma-L-Glutamyl-L-2-aminobutyrate. ATP + L-Glutamate + (S)-2-Aminobutanoate <=> ADP + Orthophosphate + gamma-L-Glutamyl-L-2-aminobutyrate (R10993, EC 6.3.2.2). Catalysed by glutamate---cysteine ligase catalytic subunit: gclc (105911616); glutamate---cysteine ligase regulatory subunit: gclm (105895184).
- gamma-L-Glutamyl-L-2-aminobutyrate => Ophthalmate. ATP + gamma-L-Glutamyl-L-2-aminobutyrate + Glycine <=> ADP + Orthophosphate + Ophthalmate (R10994, EC 6.3.2.3). Catalysed by glutathione synthase: gss (105890652).
- 2-Oxobutanoate <=> (S)-2-Aminobutanoate. L-Alanine + 2-Oxobutanoate <=> Pyruvate + (S)-2-Aminobutanoate (R10992, EC 2.6.1.44). Catalysed by alanine-glyoxylate transaminase / (R)-3-amino-2-methylpropionate-pyruvate transaminase: agxt2 (105911486).
- L-Cysteine <=> Pyruvate. L-Cysteine + H2O <=> Hydrogen sulfide + Pyruvate + Ammonia (R00782, EC 4.4.1.1, 4.4.1.13). Catalysed by kynurenine---oxoglutarate transaminase / cysteine-S-conjugate beta-lyase / glutamine---phenylpyruvate transaminase: 105910864, kyat1; cystathionine gamma-lyase: cth.
- L-Cysteine => 3-Sulfino-L-alanine. L-Cysteine + Oxygen <=> 3-Sulfino-L-alanine (R00893, EC 1.13.11.20). Catalysed by cysteine dioxygenase: cdo1 (105907566).
- 3-Sulfino-L-alanine => 3-Sulfinylpyruvate. 3-Sulfino-L-alanine + 2-Oxoglutarate <=> 3-Sulfinylpyruvate + L-Glutamate (R02619, EC 2.6.1.1). Catalysed by aspartate aminotransferase, cytoplasmic: got1l1 (105895275), got1 (105904377); aspartate aminotransferase, mitochondrial: got2a (105904503), got2b (105907226), got2b (116225186).
- L-Cysteine <=> Mercaptopyruvate. L-Cysteine + 2-Oxoglutarate <=> Mercaptopyruvate + L-Glutamate (R00895, EC 2.6.1.3). Catalysed by cysteine transaminase: zgc:110843 (105897457), cisd1 (105902329).
- Mercaptopyruvate => 3-Mercaptolactate. 3-Mercaptolactate + NAD+ <=> Mercaptopyruvate + NADH + H+ (R03104, EC 1.1.1.27). Catalysed by L-lactate dehydrogenase: ldhbb (105895664), ldhba (105897551), ldha (105908805).
- Mercaptopyruvate => Pyruvate. Mercaptopyruvate + Thioredoxin <=> Hydrogen sulfide + Pyruvate + Thioredoxin disulfide (R03105, EC 2.8.1.2). Catalysed by thiosulfate/3-mercaptopyruvate sulfurtransferase: mpst (105890773), 105893545.
- L-Cysteine <=> Mercaptopyruvate. L-Cysteine + 2-Oxoglutarate <=> Mercaptopyruvate + Glutamate (R00896, EC 2.6.1.1). Catalysed by aspartate aminotransferase, cytoplasmic: got1l1, got1; aspartate aminotransferase, mitochondrial: got2a, got2b.
- L-Cysteate <=> 3-Sulfopyruvate. L-Cysteate + 2-Oxoglutarate <=> 3-Sulfopyruvate + L-Glutamate (R02433, EC 2.6.1.1). Catalysed by aspartate aminotransferase, cytoplasmic: got1l1, got1; aspartate aminotransferase, mitochondrial: got2a, got2b.
- L-Cystine => Thiocysteine. L-Cystine + H2O <=> Pyruvate + Ammonia + Thiocysteine (R02408, EC 4.4.1.1, 4.4.1.13). Catalysed by kynurenine---oxoglutarate transaminase / cysteine-S-conjugate beta-lyase / glutamine---phenylpyruvate transaminase: 105910864, kyat1; cystathionine gamma-lyase: cth.
- L-Serine => Dehydroalanine. L-Serine <=> Dehydroalanine + H2O (R00590, EC 4.3.1.17). Catalysed by L-serine/L-threonine ammonia-lyase: 105904315, sdsl (122130696).
- O-Phospho-L-serine <=> 3-Phosphonooxypyruvate. O-Phospho-L-serine + 2-Oxoglutarate <=> 3-Phosphonooxypyruvate + L-Glutamate (R04173, EC 2.6.1.52). Catalysed by phosphoserine aminotransferase: psat1 (105912583).
- 3-Phosphonooxypyruvate <=> 3-Phospho-D-glycerate. 3-Phospho-D-glycerate + NAD+ <=> 3-Phosphonooxypyruvate + NADH + H+ (R01513, EC 1.1.1.95). Catalysed by D-3-phosphoglycerate dehydrogenase / 2-oxoglutarate reductase: phgdh (122131665).
- (2R)-3-Sulfolactate <=> 3-Sulfopyruvate. (2R)-3-Sulfolactate + NAD+ <=> 3-Sulfopyruvate + NADH + H+ (R07136, EC 1.1.1.37). Catalysed by malate dehydrogenase: mdh1ab (105893483), mdh1aa (105909395).

Name of this pathway: Cysteine and methionine metabolism - Clupea harengus (Atlantic herring)
KEGG pathway char00270
Class: Metabolism > Amino acid metabolism

Cysteine and methionine are sulfur-containing amino acids. Cysteine is synthesized from serine through different pathways in different organism groups. In bacteria and plants, cysteine is converted from serine (via acetylserine) by transfer of hydrogen sulfide. In animals, methionine-derived homocysteine is used as sulfur source and its condensation product with serine (cystathionine) is converted to cysteine. Cysteine is metabolized to pyruvate in multiple routes. Methionine is an essential amino acid, which animals cannot synthesize. In bacteria and plants, methionine is synthesized from aspartate. S-Adenosylmethionine (SAM), synthesized from methionine and ATP, is a methyl group donor in many important transfer reactions including DNA methylation for regulation of gene expression. SAM may also be used to regenerate methionine in the methionine salvage pathway.

Modules complete in this genome:
- Methionine salvage pathway (M00034)
- Cysteine biosynthesis, homocysteine + serine => cysteine (M00338)
